TRNA-queuosine biosynthesis in Nonlabens agnitus

Class: tRNA modification. Proteins placed by automatic annotation (unreviewed entries).

Member: tRNA-guanosine(34) preQ1 transglycosylase (EC 2.4.2.29). Genes: tgt (BST86_01235, A0A2S9WXQ3)
  7-aminomethyl-7-carbaguanine + guanosine(34) in tRNA = 7-aminomethyl-7-carbaguanosine(34) in tRNA + guanine [RHEA:24104]
Member: S-adenosylmethionine:tRNA ribosyltransferase-isomerase (EC 2.4.99.17). Genes: queA (BST86_09625, A0A2S9WV43)
  7-aminomethyl-7-carbaguanosine(34) in tRNA + S-adenosyl-L-methionine = epoxyqueuosine(34) in tRNA + adenine + L-methionine + 2 H(+) [RHEA:32155]
